Organism: Asparagus officinalis
Source: MapMan bin assignment (PLAZA 5.0)

Genes assigned to this bin (4):
evm.TU.AsparagusV1_02.2036.V1.1, evm.TU.AsparagusV1_04.201.V1.1, evm.TU.AsparagusV1_04.202.V1.1, evm.TU.AsparagusV1_10.1893.V1.1

MapMan bin: Phytohormone action > signalling peptides > NCRP (non-cysteine-rich-peptide) category > CIF-peptide activity > CIF-precursor polypeptide
Identifier: 11.10.1.4.2
Parent bin: Phytohormone action > signalling peptides > NCRP (non-cysteine-rich-peptide) category > CIF-peptide activity
